One subsystem of Gut microbiome atlas model msp_0433, a genome-scale metabolic model of unclassified Lachnospiraceae (metagenomic species pangenome msp_0433): 4 reactions.
The model file names no subsystems; reactions are grouped by the subsystem or pathway that their identifiers have in BiGG, VMH, KEGG or MetaCyc, so a group may be only a fragment of its pathway.

- H2O + (R)-Amygdalin → D-Glucose + (R)-Prunasin in the cytosol. amygdalin beta-glucosidase (EC 3.2.1.117), no gene assigned.
- H2O + (R)-Prunasin → D-Glucose + Mandelonitrile in the cytosol. (R)-Prunasin beta-D-glucohydrolase (EC 3.2.1.118), no gene assigned.
- L-Glutamate + L-3-Cyanoalanine ⇌ H2O + gamma-Glutamyl-beta-cyanoalanine in the cytosol. (5-Glutamyl)-peptide:amino-acid 5-glutamyltransferase (EC 2.3.2.2), no gene assigned.
- L-Glutamate + 3-Aminopropiononitrile ⇌ H2O + gamma-Glutamyl-3-aminopropiononitrile in the cytosol. gamma-Glutamyl-beta-aminopropiononitrile amidohydrolase (EC 2.3.2.2), no gene assigned.

Subsystem: Cyanoamino acid metabolism